One subsystem of Gut microbiome atlas model msp_0085, a genome-scale metabolic model of unclassified Eisenbergiella (metagenomic species pangenome msp_0085): 47 reactions.
The model file names no subsystems; reactions are grouped by the subsystem or pathway that their identifiers have in BiGG, VMH, KEGG or MetaCyc, so a group may be only a fragment of its pathway.

reaction | equation | compartment | EC | gene rule | PMID
UDPglucose pyrophosphohydrolase | H2O + UDP-glucose -> Glucose-1-phosphate + UMP | cytosol | 3.6.1.8, 3.6.1.9, 3.6.1.45 | - | -
ATP:nucleoside-phosphate phosphotransferase | ATP + UMP <-> ADP + UDP | cytosol | 2.7.4.4, 2.7.4.14, 2.7.4.22, 2.7.4.- | - | -
Uridine 5'-monophosphate phosphohydrolase | H2O + UMP -> Phosphate + H+ + Uridine | cytosol | 3.1.3.5, 3.1.3.5 | - | -
ATP:uridine 5'-phosphotransferase | ATP + Uridine -> ADP + UMP | cytosol | 2.7.1.48 | - | -
Orotidine-5'-phosphate carboxy-lyase | H+ + Orotidylic acid <-> CO2 + UMP | cytosol | 4.1.1.23 | - | -
UTP:uridine 5'-phosphotransferase | UTP + Uridine -> UDP + UMP | cytosol | 2.7.1.48 | - | -
GTP:uridine 5'-phosphotransferase | GTP + Uridine -> GDP + UMP | cytosol | 2.7.1.48 | - | -
ITP:uridine 5'-phosphotransferase | ITP + Uridine -> IDP + UMP | cytosol | 2.7.1.48 | - | -
Uridine:orthophosphate ribosyltransferase | Phosphate + H+ + Uridine <-> Uracil + Ribose 1-phosphate | cytosol | 2.4.2.2, 2.4.2.3 | - | -
UMP:pyrophosphate phosphoribosyltransferase | Uracil + PRPP -> PPi + UMP | cytosol | 2.4.2.9 | - | -
deoxyuridine:orthophosphate 2-deoxy-D-ribosyltransferase | Phosphate + H+ + Deoxyuridine <-> Uracil + deoxyribose-1-phosphate | cytosol | 2.4.2.1, 2.4.2.4, 2.4.2.23, 2.4.2.2 | - | -
dGTP:uridine 5'-phosphotransferase | dGTP + Uridine -> UMP + dGDP | cytosol | 2.7.1.48 | - | -
dUTP:uridine 5'-phosphotransferase | Uridine + dUTP -> UMP + dUDP | cytosol | 2.7.1.48 | - | -
Cytidine-5'-monophosphate phosphoribo(deoxyribo)hydrolase | H2O + CMP <-> ribose-5-phosphate + Cytosine | cytosol | 3.2.2.10 | - | -
Cytosine aminohydrolase | H2O + H+ + Cytosine -> NH3 + Uracil | cytosol | 3.5.4.1 | - | -
Cytidine-5'-monophosphate phosphohydrolase | H2O + CMP -> Phosphate + H+ + Cytidine | cytosol | 3.1.3.5, 3.1.3.5 | - | -
ATP:cytidine 5'-phosphotransferase | ATP + Cytidine -> ADP + CMP | cytosol | 2.7.1.48 | - | -
UTP:cytidine 5'-phosphotransferase | UTP + Cytidine -> UDP + CMP | cytosol | 2.7.1.48 | - | -
GTP:cytidine 5'-phosphotransferase | GTP + Cytidine -> GDP + CMP | cytosol | 2.7.1.48 | - | -
ITP:cytidine 5'-phosphotransferase | ITP + Cytidine -> CMP + IDP | cytosol | 2.7.1.48 | - | -
Cytidine aminohydrolase | H2O + H+ + Cytidine -> NH3 + Uridine | cytosol | 3.5.4.5 | - | -
dGTP:cytidine 5'-phosphotransferase | dGTP + Cytidine -> CMP + dGDP | cytosol | 2.7.1.48 | - | -
dUTP:cytidine 5'-phosphotransferase | dUTP + Cytidine -> CMP + dUDP | cytosol | 2.7.1.48 | - | -
ATP:CMP phosphotransferase | ATP + CMP <-> ADP + CDP | cytosol | 2.7.4.14 | - | -
Carbon-dioxide:L-glutamine amido-ligase (ADP-forming, | H2O + 2 ATP + L-Glutamine + H2CO3 -> 2 ADP + Phosphate + L-Glutamate + H+ + Carbamoylphosphate | cytosol | 6.3.5.5 | - | -
Carbamoyl-phosphate:L-aspartate carbamoyltransferase | L-Aspartate + Carbamoylphosphate -> Phosphate + 2 H+ + N-Carbamoyl-L-aspartate | cytosol | 2.1.3.2 | - | -
(S)-Dihydroorotate amidohydrolase | H2O + S-Dihydroorotate <-> H+ + N-Carbamoyl-L-aspartate | cytosol | 3.5.2.3 | - | -
P1,P4-Bis(5'-nucleosyl)-tetraphosphate nucleotidohydrolase | H2O + UppppU -> UTP + UMP | cytosol | 3.6.1.17 | - | -
UTP:ammonia ligase(ADP-forming) | ATP + NH3 + UTP <-> ADP + Phosphate + CTP + 2 H+ | cytosol | 6.3.4.2 | - | -
CTP pyrophosphohydrolase | H2O + CTP -> PPi + CMP | cytosol | 3.6.1.8 | - | -
UTP:ammonia ligase(ADP-forming) | H2O + ATP + L-Glutamine + UTP -> ADP + Phosphate + L-Glutamate + CTP + 2 H+ | cytosol | 6.3.4.2 | - | -
Uridine triphosphate pyrophosphohydrolase | H2O + UTP -> PPi + UMP | cytosol | 3.6.1.8, 3.6.1.19 | - | -
Ribonucleotide reductase: UTP | UTP + trdrd -> H2O + dUTP + trdox | cytosol | 1.17.4.2 | - | -
dUTP nucleotidohydrolase | H2O + dUTP -> PPi + dUMP | cytosol | 3.6.1.19, 3.6.1.23 | - | -
5'-nucleotidase (dUMP) | H2O + dUMP -> Phosphate + H+ + Deoxyuridine | cytosol | 3.1.3.5, 3.1.3.5 | - | -
ATP:deoxyuridine 5'-phosphotransferase | ATP + Deoxyuridine -> ADP + dUMP | cytosol | 2.7.1.21 | - | -
5-Methylcytosine aminohydrolase | H2O + H+ + 5-Methylcytosine -> NH3 + Thymine | cytosol | 3.5.4.1 | - | -
(S)-Dihydroorotate:(acceptor) oxidoreductase | NADH + H+ + Orotate -> NAD + S-Dihydroorotate | cytosol | 1.3.1.14, 1.3.99.11, 1.3.3.2 | - | -
Orotidine-5'-phosphate:pyrophosphate phosphoribosyltransferase | PRPP + Orotate -> PPi + Orotidylic acid | cytosol | 2.4.2.10 | - | -
ATP:dTMP phosphotransferase | ATP + dTMP <-> ADP + dTDP | cytosol | 2.7.4.12, 2.7.4.9 | - | -
Deoxycytidine aminohydrolase | H2O + H+ + Deoxycytidine -> NH3 + Deoxyuridine | cytosol | 3.5.4.14, 3.5.4.5 | - | -
2',3'-Cyclic UMP 3'-nucleotidohydrolase | H2O + 2',3'-Cyclic UMP -> 3'-UMP | cytosol | 3.1.4.16 | - | -
Uridine 3'-monophosphate phosphohydrolase | H2O + 3'-UMP -> Phosphate + H+ + Uridine | cytosol | 3.1.3.6 | - | -
2',3'-Cyclic CMP 3'-nucleotidohydrolase | H2O + 2',3'-Cyclic CMP -> 3'-CMP | cytosol | 3.1.4.16 | - | -
Cytidine 3'-phosphate phosphohydrolase | H2O + 3'-CMP -> Phosphate + H+ + Cytidine | cytosol | 3.1.3.6 | - | -
TRDR | NADP + trdrd -> NADPH + H+ + trdox | cytosol | 1.6.4.5, 1.8.1.9 | - | -
2'-Deoxyuridine 5'-diphosphate:oxidized-thioredoxin | UDP + trdrd -> H2O + dUDP + trdox | cytosol | 1.17.4.1 | - | -

Subsystem: Pyrimidine metabolism